Regulon: Pavir.9KG239900 targets
Species: Panicum virgatum
Database: PlantRegMap
Method: promoter motif matches that lie in conserved elements or pass the FunTFBS conservation filter

Targets with a functional binding site (FunTFBS) (49):
Pavir.J505700 Pavir.1NG515100 Pavir.4KG081000 Pavir.9KG361400 Pavir.2KG286500 Pavir.1NG021000 Pavir.8KG361200 Pavir.3KG181500 Pavir.3NG091700 Pavir.9KG363800 Pavir.1KG420700 Pavir.1NG314600 Pavir.8NG136400 Pavir.9KG311200 Pavir.5NG156300 Pavir.6KG172800 Pavir.1KG045500 Pavir.5NG167500 Pavir.1KG464300 Pavir.6NG325900 Pavir.2NG048700 Pavir.6KG397100 Pavir.1KG464200 Pavir.5KG208000 Pavir.5KG264900
Pavir.3KG407700 Pavir.7KG327700 Pavir.6KG355400 Pavir.7KG366500 Pavir.9KG445000 Pavir.1KG305900 Pavir.8KG364900 Pavir.7NG086200 Pavir.8NG053500 Pavir.2NG353500 Pavir.9NG033400 Pavir.6KG149900 Pavir.5KG231700 Pavir.5KG078800 Pavir.6KG178300 Pavir.3KG176000 Pavir.7KG424800 Pavir.2KG431600 Pavir.J311700 Pavir.9NG307700 Pavir.9KG333900 Pavir.5NG423500 Pavir.4KG034700 Pavir.2NG060700

Targets with a motif in a conserved element (139):
Pavir.1KG031700, Pavir.1KG192900, Pavir.1KG431400, Pavir.1KG548000, Pavir.1KG550600, Pavir.1NG037300, Pavir.1NG116600, Pavir.1NG163500, Pavir.1NG391900, Pavir.1NG443800, Pavir.1NG460400, Pavir.2KG094400, Pavir.2KG266300, Pavir.2KG311200, Pavir.2KG527300, Pavir.2KG549600, Pavir.2NG027800, Pavir.2NG065200, Pavir.2NG075100, Pavir.2NG098600, Pavir.2NG136300, Pavir.2NG192200, Pavir.2NG252900, Pavir.2NG253000, Pavir.2NG338200,
Pavir.2NG348500, Pavir.2NG520000, Pavir.2NG521300, Pavir.3KG015700, Pavir.3KG055100, Pavir.3KG082500, Pavir.3KG159200, Pavir.3KG183900, Pavir.3KG191800, Pavir.3KG279200, Pavir.3KG284600, Pavir.3KG326000, Pavir.3KG484100, Pavir.3KG548000, Pavir.3NG108500, Pavir.3NG117400, Pavir.3NG121900, Pavir.3NG168700, Pavir.4KG069300, Pavir.4KG171800, Pavir.4KG200400, Pavir.4KG226000, Pavir.4KG248000, Pavir.4KG285700, Pavir.4KG339900,
Pavir.4KG342500, Pavir.4KG370900, Pavir.4KG390700, Pavir.4KG401400, Pavir.4NG065700, Pavir.4NG285000, Pavir.4NG314300, Pavir.4NG329700, Pavir.5KG052700, Pavir.5KG085700, Pavir.5KG089600, Pavir.5KG211400, Pavir.5KG248200, Pavir.5KG281600, Pavir.5KG332400, Pavir.5KG350800, Pavir.5KG405000, Pavir.5KG451800, Pavir.5KG472200, Pavir.5KG528800, Pavir.5KG582900, Pavir.5KG704400, Pavir.5KG712800, Pavir.5KG717400, Pavir.5NG035800,
Pavir.5NG066700, Pavir.5NG079200, Pavir.5NG080300, Pavir.5NG080400, Pavir.5NG270100, Pavir.5NG322600, Pavir.5NG445600, Pavir.5NG589900, Pavir.6KG045500, Pavir.6KG054200, Pavir.6KG072200, Pavir.6KG113900, Pavir.6KG116000, Pavir.6KG189500, Pavir.6KG240100, Pavir.6KG305200, Pavir.6KG313800, Pavir.6KG394700, Pavir.6NG082200, Pavir.6NG147500, Pavir.6NG147600, Pavir.6NG330100, Pavir.6NG339000, Pavir.6NG340900, Pavir.6NG344200,
Pavir.7KG023100, Pavir.7KG257200, Pavir.7NG264100, Pavir.8KG028100, Pavir.8KG232100, Pavir.8NG094000, Pavir.8NG196700, Pavir.8NG229000, Pavir.8NG342800, Pavir.9KG031400, Pavir.9KG129400, Pavir.9KG263100, Pavir.9KG284000, Pavir.9KG290500, Pavir.9KG334800, Pavir.9KG390200, Pavir.9KG431800, Pavir.9KG491400, Pavir.9KG573800, Pavir.9KG578300, Pavir.9KG594300, Pavir.9KG634500, Pavir.9NG033000, Pavir.9NG058600, Pavir.9NG165200,
Pavir.9NG205500, Pavir.9NG212700, Pavir.9NG289800, Pavir.9NG410500, Pavir.9NG429100, Pavir.9NG462000, Pavir.9NG478800, Pavir.9NG547600, Pavir.9NG722600, Pavir.9NG747000, Pavir.9NG768000, Pavir.9NG824400, Pavir.J466300, Pavir.J624400
